Transport in unclassified Roseburia (metagenomic species pangenome msp_0805)
Subsystem of Gut microbiome atlas model msp_0805, a genome-scale metabolic model of unclassified Roseburia (metagenomic species pangenome msp_0805). It holds 148 reactions.
The model file names no subsystems; reactions are grouped by the subsystem or pathway that their identifiers have in BiGG, VMH, KEGG or MetaCyc, so a group may be only a fragment of its pathway.

reaction | equation | compartment | EC | gene rule | PMID
t_Cl | Cl- [boundary] <-> Cl- [cytosol] | several | - | - | -
t_Sulfate | Sulfate [boundary] <-> Sulfate [cytosol] | several | - | - | -
t_Cu2+ | Cu2+ [boundary] <-> Cu2+ [cytosol] | several | - | - | -
t_Mg | Mg [boundary] <-> Mg [cytosol] | several | - | - | -
t_Ca2+ | Ca2+ [boundary] <-> Ca2+ [cytosol] | several | - | - | -
t_NH3 | NH3 [boundary] <-> NH3 [cytosol] | several | - | - | -
t_H2O | H2O [boundary] <-> H2O [cytosol] | several | - | - | -
t_Biomass | Biomass [boundary] <-> Biomass [cytosol] | several | - | - | -
t_Butyrate | Butyrate [boundary] <-> Butyrate [cytosol] | several | - | - | -
t_D-Lactate | D-Lactate [boundary] <-> D-Lactate [cytosol] | several | - | - | -
t_Ethanol | Ethanol [boundary] <-> Ethanol [cytosol] | several | - | - | -
t_Formate | Formate [boundary] <-> Formate [cytosol] | several | - | - | -
t_H2 | H2 [boundary] <-> H2 [cytosol] | several | - | - | -
t_L-Lactate | L-Lactate [boundary] <-> L-Lactate [cytosol] | several | - | - | -
t_Phosphate | Phosphate [boundary] <-> Phosphate [cytosol] | several | - | - | -
t_Propionate | Propionate [boundary] <-> Propionate [cytosol] | several | - | - | -
t_O2 | O2 [boundary] <-> O2 [cytosol] | several | - | - | -
t_D-Glucose | D-Glucose [boundary] <-> D-Glucose [cytosol] | several | - | - | -
t_CO2 | CO2 [boundary] <-> CO2 [cytosol] | several | - | - | -
t_Acetate | Acetate [boundary] <-> Acetate [cytosol] | several | - | - | -
t_Succinate | Succinate [boundary] <-> Succinate [cytosol] | several | - | - | -
t_H2S | H2S [boundary] <-> H2S [cytosol] | several | - | - | -
t_Fe2 | Fe2+ [boundary] <-> Fe2+ [cytosol] | several | - | - | -
t_fe3 | fe3 [boundary] <-> fe3 [cytosol] | several | - | - | -
t_Acetaldehyde | Acetaldehyde [boundary] <-> Acetaldehyde [cytosol] | several | - | - | -
t_Adenosine | Adenosine [boundary] <-> Adenosine [cytosol] | several | - | - | -
t_AMP | AMP [boundary] <-> AMP [cytosol] | several | - | - | -
t_Amylotriose | Amylotriose [boundary] <-> Amylotriose [cytosol] | several | - | - | -
t_BIOT | BIOT [boundary] <-> BIOT [cytosol] | several | - | - | -
t_Choline | Choline [boundary] <-> Choline [cytosol] | several | - | - | -
t_Cytidine | Cytidine [boundary] <-> Cytidine [cytosol] | several | - | - | -
t_DAlanine | D-Alanine [boundary] <-> D-Alanine [cytosol] | several | - | - | -
t_Deoxyadenosine | Deoxyadenosine [boundary] <-> Deoxyadenosine [cytosol] | several | - | - | -
t_Deoxycytidine | Deoxycytidine [boundary] <-> Deoxycytidine [cytosol] | several | - | - | -
t_Deoxyguanosine | Deoxyguanosine [boundary] <-> Deoxyguanosine [cytosol] | several | - | - | -
t_Deoxyinosine | Deoxyinosine [boundary] <-> Deoxyinosine [cytosol] | several | - | - | -
t_Deoxyuridine | Deoxyuridine [boundary] <-> Deoxyuridine [cytosol] | several | - | - | -
t_DRibose | D-Ribose [boundary] <-> D-Ribose [cytosol] | several | - | - | -
t_Glycerol | Glycerol [boundary] <-> Glycerol [cytosol] | several | - | - | -
t_GSH | GSH [boundary] <-> GSH [cytosol] | several | - | - | -
t_Guanine | Guanine [boundary] <-> Guanine [cytosol] | several | - | - | -
t_H2S2O3 | H2S2O3 [boundary] <-> H2S2O3 [cytosol] | several | - | - | -
t_Heme | Heme [boundary] <-> Heme [cytosol] | several | - | - | -
t_Homocysteine | Homocysteine [boundary] <-> Homocysteine [cytosol] | several | - | - | -
t_HYXN | HYXN [boundary] <-> HYXN [cytosol] | several | - | - | -
t_Inosine | Inosine [boundary] <-> Inosine [cytosol] | several | - | - | -
t_LACT | LACT [boundary] <-> LACT [cytosol] | several | - | - | -
t_LAlanine | L-Alanine [boundary] <-> L-Alanine [cytosol] | several | - | - | -
t_LArabinose | L-Arabinose [boundary] <-> L-Arabinose [cytosol] | several | - | - | -
t_LArginine | L-Arginine [boundary] <-> L-Arginine [cytosol] | several | - | - | -
t_LAsparagine | L-Asparagine [boundary] <-> L-Asparagine [cytosol] | several | - | - | -
t_LAspartate | L-Aspartate [boundary] <-> L-Aspartate [cytosol] | several | - | - | -
t_LCysteine | L-Cysteine [boundary] <-> L-Cysteine [cytosol] | several | - | - | -
t_LGlutamate | L-Glutamate [boundary] <-> L-Glutamate [cytosol] | several | - | - | -
t_LGlutamine | L-Glutamine [boundary] <-> L-Glutamine [cytosol] | several | - | - | -
t_LHistidine | L-Histidine [boundary] <-> L-Histidine [cytosol] | several | - | - | -
t_LInositol | L-Inositol [boundary] <-> L-Inositol [cytosol] | several | - | - | -
t_LIsoleucine | L-Isoleucine [boundary] <-> L-Isoleucine [cytosol] | several | - | - | -
t_LLeucine | L-Leucine [boundary] <-> L-Leucine [cytosol] | several | - | - | -
t_LLysine | L-Lysine [boundary] <-> L-Lysine [cytosol] | several | - | - | -
t_LMethionine | L-Methionine [boundary] <-> L-Methionine [cytosol] | several | - | - | -
t_LPhenylalanine | L-Phenylalanine [boundary] <-> L-Phenylalanine [cytosol] | several | - | - | -
t_LThreonine | L-Threonine [boundary] <-> L-Threonine [cytosol] | several | - | - | -
t_LTryptophan | L-Tryptophan [boundary] <-> L-Tryptophan [cytosol] | several | - | - | -
t_LTyrosine | L-Tyrosine [boundary] <-> L-Tyrosine [cytosol] | several | - | - | -
t_LValine | L-Valine [boundary] <-> L-Valine [cytosol] | several | - | - | -
t_Maltose | Maltose [boundary] <-> Maltose [cytosol] | several | - | - | -
t_Niacin | Niacin [boundary] <-> Niacin [cytosol] | several | - | - | -
t_Ornithine | Ornithine [boundary] <-> Ornithine [cytosol] | several | - | - | -
t_PPi | PPi [boundary] <-> PPi [cytosol] | several | - | - | -
t_Pyridoxol | Pyridoxol [boundary] <-> Pyridoxol [cytosol] | several | - | - | -
t_XAN | XAN [boundary] <-> XAN [cytosol] | several | - | - | -
t_5Deoxyadenosine | 5'-Deoxyadenosine [boundary] <-> 5'-Deoxyadenosine [cytosol] | several | - | - | -
t_Acetoacetate | Acetoacetate [boundary] <-> Acetoacetate [cytosol] | several | - | - | -
t_Calomide | Calomide [boundary] <-> Calomide [cytosol] | several | - | - | -
t_Cbl | Cbl [boundary] <-> Cbl [cytosol] | several | - | - | -
t_Citrate | Citrate [boundary] <-> Citrate [cytosol] | several | - | - | -
t_CysGly | Cys-Gly [boundary] <-> Cys-Gly [cytosol] | several | - | - | -
t_Glycine | Glycine [boundary] <-> Glycine [cytosol] | several | - | - | -
t_Glycolaldehyde | Glycolaldehyde [boundary] <-> Glycolaldehyde [cytosol] | several | - | - | -
t_LProline | L-Proline [boundary] <-> L-Proline [cytosol] | several | - | - | -
t_Maltohexaose | Maltohexaose [boundary] <-> Maltohexaose [cytosol] | several | - | - | -
t_Methanol | Methanol [boundary] <-> Methanol [cytosol] | several | - | - | -
t_NAcetylDglucosamine | N-Acetyl-D-glucosamine [boundary] <-> N-Acetyl-D-glucosamine [cytosol] | several | - | - | -
t_PM | PM [boundary] <-> PM [cytosol] | several | - | - | -
t_Putrescine | Putrescine [boundary] <-> Putrescine [cytosol] | several | - | - | -
t_Pyridoxal | Pyridoxal [boundary] <-> Pyridoxal [cytosol] | several | - | - | -
t_Riboflavin | Riboflavin [boundary] <-> Riboflavin [cytosol] | several | - | - | -
t_Sorbitol | Sorbitol [boundary] <-> Sorbitol [cytosol] | several | - | - | -
t_Spermidine | Spermidine [boundary] <-> Spermidine [cytosol] | several | - | - | -
t_Sucrose | Sucrose [boundary] <-> Sucrose [cytosol] | several | - | - | -
t_Taurine | Taurine [boundary] <-> Taurine [cytosol] | several | - | - | -
t_Thiamin | Thiamin [boundary] <-> Thiamin [cytosol] | several | - | - | -
t_Thyminose | Thyminose [boundary] <-> Thyminose [cytosol] | several | - | - | -
t_Uracil | Uracil [boundary] <-> Uracil [cytosol] | several | - | - | -
t_Uridine | Uridine [boundary] <-> Uridine [cytosol] | several | - | - | -
t_Mn2+ | Mn2+ [boundary] <-> Mn2+ [cytosol] | several | - | - | -
t_Formaldehyde | Formaldehyde [boundary] <-> Formaldehyde [cytosol] | several | - | - | -
t_Fumarate | Fumarate [boundary] <-> Fumarate [cytosol] | several | - | - | -
t_Adenine | Adenine [boundary] <-> Adenine [cytosol] | several | - | - | -
t_Nicotinamide | Nicotinamide [boundary] <-> Nicotinamide [cytosol] | several | - | - | -
t_Co2+ | Co2+ [boundary] <-> Co2+ [cytosol] | several | - | - | -
t_D-Glutamate | D-Glutamate [boundary] <-> D-Glutamate [cytosol] | several | - | - | -
t_Chorismate | Chorismate [boundary] <-> Chorismate [cytosol] | several | - | - | -
t_Folate | Folate [boundary] <-> Folate [cytosol] | several | - | - | -
t_Siroheme | Siroheme [boundary] <-> Siroheme [cytosol] | several | - | - | -
t_Menaquinone 7 | Menaquinone 7 [boundary] <-> Menaquinone 7 [cytosol] | several | - | - | -
rxn13727: NADH dehydrogenase (menaquinone-7 & 4 protons) | NADH [cytosol] + 5 H+ [cytosol] + Menaquinone 7 [cytosol] -> NAD [cytosol] + mql7 [cytosol] + 4 H+ [extracellularC] | several | 1.6.5.3 | - | -
rxn12665: NADH dehydrogenase (Menaquinone 7 & 2 protons) | NADH [cytosol] + 3 H+ [cytosol] + Menaquinone 7 [cytosol] -> NAD [cytosol] + mql7 [cytosol] + 2 H+ [extracellularC] | several | - | - | -
t_2-Demethylmenaquinone 8 | 2-Demethylmenaquinone 8 [boundary] <-> 2-Demethylmenaquinone 8 [cytosol] | several | - | - | -
rxn08974: NADH dehydrogenase (demethylmenaquinone-8 & 3 protons) (periplasm) | NADH [cytosol] + 2-Demethylmenaquinone 8 [cytosol] + H+ [extracellularC] -> NAD [cytosol] + 2-Demethylmenaquinol 8 [cytosol] | several | 1.6.5.3 | - | -
rxn10124: NADH dehydrogenase (demethylmenaquinone-8 & 2.8 protons) | NADH [cytosol] + 3.8 H+ [cytosol] + 2-Demethylmenaquinone 8 [cytosol] -> NAD [cytosol] + 2-Demethylmenaquinol 8 [cytosol] + 2.8 H+ [extracellularC] | several | 1.6.5.3 | - | -
t_Menaquinone 8 | Menaquinone 8 [boundary] <-> Menaquinone 8 [cytosol] | several | - | - | -
rxn08973: NADH dehydrogenase (menaquinone-8 & 3 protons) (periplasm) | NADH [cytosol] + 4 H+ [cytosol] + Menaquinone 8 [cytosol] -> NAD [cytosol] + Menaquinol 8 [cytosol] + 3 H+ [extracellularC] | several | 1.6.5.3 | - | -
rxn10123: NADH dehydrogenase (menaquinone-8 & 2 protons) | NADH [cytosol] + 3 H+ [cytosol] + Menaquinone 8 [cytosol] -> NAD [cytosol] + Menaquinol 8 [cytosol] + 2 H+ [extracellularC] | several | 1.6.5.3 | - | -
t_Ubiquinone-8 | Ubiquinone-8 [boundary] <-> Ubiquinone-8 [cytosol] | several | - | - | -
t_2-Oxobutyrate | 2-Oxobutyrate [boundary] <-> 2-Oxobutyrate [cytosol] | several | - | - | -
t_3MOP | 3MOP [boundary] <-> 3MOP [cytosol] | several | - | - | -
t_Neu5Ac | Neu5Ac [boundary] <-> Neu5Ac [cytosol] | several | - | - | -
t_Glycerol-3-phosphate | Glycerol-3-phosphate [boundary] <-> Glycerol-3-phosphate [cytosol] | several | - | - | -
t_H+ | H+ [boundary] <-> H+ [cytosol] | several | - | - | -
t_indol | indol [boundary] <-> indol [cytosol] | several | - | - | -
t_Nicotinamide ribonucleotide | Nicotinamide ribonucleotide [boundary] <-> Nicotinamide ribonucleotide [cytosol] | several | - | - | -
t_PAN | PAN [boundary] <-> PAN [cytosol] | several | - | - | -
t_Pyridoxal phosphate | Pyridoxal phosphate [boundary] <-> Pyridoxal phosphate [cytosol] | several | - | - | -
t_Zn2+ | Zn2+ [boundary] <-> Zn2+ [cytosol] | several | - | - | -
t_1,2-Diacyl-sn-glycerol dioctadecanoyl | 1,2-Diacyl-sn-glycerol dioctadecanoyl [boundary] <-> 1,2-Diacyl-sn-glycerol dioctadecanoyl [cytosol] | several | - | - | -
t_meso-2,6-Diaminopimelate | meso-2,6-Diaminopimelate [boundary] <-> meso-2,6-Diaminopimelate [cytosol] | several | - | - | -
t_L-Serine | L-Serine [boundary] <-> L-Serine [cytosol] | several | - | - | -
t_D-Fructose | D-Fructose [boundary] <-> D-Fructose [cytosol] | several | - | - | -
t_D-Mannose | D-Mannose [boundary] <-> D-Mannose [cytosol] | several | - | - | -
t_L-Rhamnose | L-Rhamnose [boundary] <-> L-Rhamnose [cytosol] | several | - | - | -
t_beta D-Galactose | beta D-Galactose [boundary] <-> beta D-Galactose [cytosol] | several | - | - | -
t_L-Fucose | L-Fucose [boundary] <-> L-Fucose [cytosol] | several | - | - | -
t_Arabinan | Arabinan [boundary] <-> Arabinan [cytosol] | several | - | - | -
t_Starch | Starch [boundary] <-> Starch [cytosol] | several | - | - | -
t_octanoate | octanoate [boundary] <-> octanoate [cytosol] | several | - | - | -
t_Melibiose | Melibiose [boundary] <-> Melibiose [cytosol] | several | - | - | -
t_Amylose | Amylose [boundary] <-> Amylose [cytosol] | several | - | - | -
t_Raffinose_Melitose | Melitose [boundary] <-> Melitose [cytosol] | several | - | - | -
t_Isovaleric_acid | Isovaleric acid [boundary] <-> Isovaleric acid [cytosol] | several | - | - | -
t_H2O2 | H2O2 [boundary] <-> H2O2 [cytosol] | several | - | - | -
rxn08972: NADH dehydrogenase (ubiquinone-8 & 3 protons) (periplasm) | NADH [cytosol] + 4 H+ [cytosol] + Ubiquinone-8 [cytosol] -> NAD [cytosol] + Ubiquinol-8 [cytosol] + 3 H+ [extracellularC] | several | 1.6.5.3 | - | -
rxn06111: NADH:ubiquinone oxidoreductase | QH2 [cytosol] -> Q [cytosol] + 2 H+ [extracellularC] | several | 1.6.5.3, 1.6.99.3 | - | -
rxn13726: NADH dehydrogenase (ubiquinone-8 & 4 protons) | NADH [cytosol] + 5 H+ [cytosol] + Ubiquinone-8 [cytosol] -> NAD [cytosol] + Ubiquinol-8 [cytosol] + 4 H+ [extracellularC] | several | 1.6.5.3 | - | -
rxn13729: NADH dehydrogenase (methylmenaquinone-7 & 4 protons) | NADH [cytosol] + 5 H+ [cytosol] + methylmenaquinone 7 [cytosol] -> NAD [cytosol] + methymenaquinol 7 [cytosol] + 4 H+ [extracellularC] | several | 1.6.5.3 | - | -
rxn10122: NADH dehydrogenase (ubiquinone-8 & 3.5 protons) | NADH [cytosol] + 4.5 H+ [cytosol] + Ubiquinone-8 [cytosol] -> NAD [cytosol] + Ubiquinol-8 [cytosol] + 3.5 H+ [extracellularC] | several | 1.6.5.3 | - | -
t_Sulfite | Sulfite [boundary] <-> Sulfite [cytosol] | several | - | - | -